# Chorismate Biosynthesis (SMP0399576, PW410575)

Organism: Morganella morganii subsp. morganii KT
Category: Metabolite Pathway / Metabolic
Propagated by homology from SMP0000836

## Proteins
Phospho-2-dehydro-3-deoxyheptonate aldolase; Oxidoreductase; Shikimate kinase 1; UDP-N-acetylglucosamine 1-carboxyvinyltransferase; Shikimate dehydrogenase (NADP(+))

## Genes in the diagram
MU9_2420, MU9_860, fabH, aroK, murA, MU9_2331, aroE

## Compounds and other labels in the diagram
3-Dehydroquinate; 3-dehydroshikimate; 3-deoxy-D-arabino-heptulosonate-7-phosphate; 5-enolpyruvyl-shikimate 3-phosphate; Adenosine diphosphate; Adenosine triphosphate; Chorismate; D-Erythrose 4-phosphate; Hydrogen Ion; NADP; NADPH; Phosphate; Phosphoenolpyruvic acid; Quinate; shikimate 3-phosphate; Shikimic acid; Water

## Description
Chorismate is an intermediate in tyrosine, phenylalanine and tryptophan synthesis and a precursor for folic acid, ubiquinone, enterochelin and menaquinone. Three enzymes catalyze the first step in chorismate biosynthesis. Synthesis may be reduced by feedback inhibition of tyrosine, phenylalanine and tryptophan to the enzymes. The biosynthesis of chorismate starts with D-Erythrose-4-phosphate getting transformed into 3-deoxy-D-arabino-heptulosonate-7-phosphate through a phospho-2-dehydro-3-deoxyheptonate aldolase. This is followed by a 3-dehydroquinate synthase converting the 3-deoxy-D-arabino-heptulosonate-7-phosphate into a 3-dehydroquinate which in turn is conveted to 3-dehydroshikimate through a 3-dehydroquinate dehydratase. At this point 3-dehydroshikimate can be turned into Shikimic acid through 2 different reactions involving Quinate/shikimate dehydrogenase and shikimate dehydrogenase 2. Shikimic acid is phosphorylated by Shikimate kinase 2 into shikimate 3-phosphate. Shikimate 3- phophate and a phosphoenolpyruvic acid are then joined through a 3-phosphoshikimate 1-carboxyvinyltransferase to produce a 5-enoylpyruvyl-shikimate 3-phosphate while releasing a phosphate. This in turn produces our final product Chorismate through a chorismate synthase.